One subsystem of EMBL GEMs Spirochaeta thermophila DSM 6578, a genome-scale metabolic model of Spirochaeta thermophila DSM 6578: 4 reactions and 3 genes.
The model file names no subsystems; reactions are grouped by the subsystem or pathway that their identifiers have in BiGG, VMH, KEGG or MetaCyc, so a group may be only a fragment of its pathway.

- DAMP + DATP <-> 2 DADP in the cytosol. Adenylate kinase (d form), encoded by WP_014624550.1.
- CMP + CTP <-> 2 CDP in the cytosol. Adenylate kinase, encoded by WP_014624550.1.
- CTP + DCMP <-> CDP + DCDP in the cytosol. Adenylate kinase, encoded by WP_014624550.1.
- ATP + H+ + Sulfate -> Adenosine 5'-phosphosulfate + Diphosphate in the cytosol. Sulfate adenylyltransferase (EC 2.7.7.4), encoded by WP_014625266.1 and WP_014625267.1.

Subsystem: Nucleotides